A KEGG organism pathway
Organism: Sulfobacillus acidophilus TPY (Prokaryotes > Bacteria > Clostridia > Sulfobacillus)
The steps and any description are KEGG's general ones. This genome's genes are matched to them by orthology.

[Reaction sequence 1]
1) L-Arginine => Agmatine. L-Arginine <=> Agmatine + CO2 (R00566, EC 4.1.1.19). Catalysed by arginine decarboxylase: pdaD (TPY_3773).
2) Agmatine => Putrescine. Agmatine + H2O <=> Putrescine + Urea (R01157, EC 3.5.3.11). Catalysed by agmatinase: TPY_3771.
3) New starting compound: S-Adenosyl-L-methionine => S-Adenosylmethioninamine. S-Adenosyl-L-methionine + H+ <=> S-Adenosylmethioninamine + CO2 (R00178, EC 4.1.1.50). Catalysed by S-adenosylmethionine decarboxylase: speD (TPY_1760).
4) S-Adenosylmethioninamine + Putrescine => Spermidine. S-Adenosylmethioninamine + Putrescine <=> 5'-Methylthioadenosine + Spermidine (R01920, EC 2.5.1.16). Catalysed by spermidine synthase: speE (TPY_1736), speE (TPY_3772).

[Reaction sequence 2]
1) L-Glutamate => L-Glutamyl 5-phosphate. ATP + L-Glutamate <=> ADP + L-Glutamyl 5-phosphate (R00239, EC 2.7.2.11). Catalysed by glutamate 5-kinase: proB (TPY_3036).
2) L-Glutamyl 5-phosphate => L-Glutamate 5-semialdehyde. L-Glutamate 5-semialdehyde + Orthophosphate + NADP+ <=> L-Glutamyl 5-phosphate + NADPH + H+ (R03313, EC 1.2.1.41). Catalysed by glutamate-5-semialdehyde dehydrogenase: proA (TPY_3035).
3) L-Glutamate 5-semialdehyde <=> (S)-1-Pyrroline-5-carboxylate. L-Glutamate 5-semialdehyde <=> (S)-1-Pyrroline-5-carboxylate + H2O (R03314). Non-enzymatic.
4) (S)-1-Pyrroline-5-carboxylate <=> L-Proline. L-Proline + NADP+ <=> (S)-1-Pyrroline-5-carboxylate + NADPH + H+ (R01251, EC 1.5.1.2). Catalysed by pyrroline-5-carboxylate reductase: proC (TPY_2800).

[Reaction sequence 3]
1) L-Proline => (S)-1-Pyrroline-5-carboxylate. L-Proline + Quinone <=> (S)-1-Pyrroline-5-carboxylate + Hydroquinone (R01253, EC 1.5.5.2). Catalysed by proline dehydrogenase: TPY_0353.
2) (S)-1-Pyrroline-5-carboxylate <=> L-Glutamate 5-semialdehyde. L-Glutamate 5-semialdehyde <=> (S)-1-Pyrroline-5-carboxylate + H2O (R03314). Non-enzymatic.
3) L-Glutamate 5-semialdehyde => L-Glutamate. L-Glutamate 5-semialdehyde + NADP+ + H2O <=> L-Glutamate + NADPH + H+ (R13148, EC 1.2.1.88). Catalysed by 1-pyrroline-5-carboxylate dehydrogenase: TPY_0154.

[Further reactions]
N4-Acetylaminobutanal => 4-Acetamidobutanoate. N4-Acetylaminobutanal + NAD+ + H2O <=> 4-Acetamidobutanoate + NADH + H+ (R05050, EC 1.2.1.3). Catalysed by aldehyde dehydrogenase (NAD+): TPY_1318, TPY_3276.
gamma-L-Glutamylputrescine => gamma-Glutamyl-gamma-aminobutyraldehyde. gamma-L-Glutamylputrescine + H2O + Oxygen <=> gamma-Glutamyl-gamma-aminobutyraldehyde + Ammonia + Hydrogen peroxide (R07415, EC 1.4.3.-). Catalysed by gamma-glutamylputrescine oxidase: puuB (TPY_1737).
(S)-1-Pyrroline-5-carboxylate <=> L-Proline. L-Proline + NAD+ <=> (S)-1-Pyrroline-5-carboxylate + NADH + H+ (R01248, EC 1.5.1.2). Catalysed by pyrroline-5-carboxylate reductase: proC.
L-Arginine => L-Ornithine. L-Arginine + H2O <=> L-Ornithine + Urea (R00551, EC 3.5.3.1). Catalysed by arginase: rocF (TPY_0373).
4-Guanidinobutanamide => 4-Guanidinobutanoate. 4-Guanidinobutanamide + H2O <=> 4-Guanidinobutanoate + Ammonia (R03180, EC 3.5.1.4). Catalysed by amidase: TPY_1350, amiE (TPY_2008), TPY_3494.
4-Aminobutyraldehyde => 4-Aminobutanoate. 4-Aminobutyraldehyde + NADP+ + H2O <=> 4-Aminobutanoate + NADPH + H+ (R01986, EC 1.2.1.3). Catalysed by aldehyde dehydrogenase (NAD+): TPY_1318, TPY_3276.
4-Aminobutyraldehyde => 4-Aminobutanoate. 4-Aminobutyraldehyde + NAD+ + H2O <=> 4-Aminobutanoate + NADH + H+ (R02549, EC 1.2.1.3). Catalysed by aldehyde dehydrogenase (NAD+): TPY_1318, TPY_3276.
Putrescine => 4-Aminobutyraldehyde. Putrescine + 2-Oxoglutarate <=> 4-Aminobutyraldehyde + L-Glutamate (R01155, EC 2.6.1.82). Catalysed by putrescine aminotransferase: rocD (TPY_1764), TPY_2989.
Creatinine <=> Creatine. Creatinine + H2O <=> Creatine (R01884, EC 3.5.2.10). Catalysed by creatinine amidohydrolase: TPY_1337, TPY_3432.
Creatinine => N-Methylhydantoin. Creatinine + H2O <=> N-Methylhydantoin + Ammonia (R02922, EC 3.5.4.21). Catalysed by cytosine/creatinine deaminase: codA (TPY_1340).
L-Glutamate 5-semialdehyde => L-Glutamate. L-Glutamate 5-semialdehyde + NAD+ + H2O <=> L-Glutamate + NADH + H+ (R00245, EC 1.2.1.88). Catalysed by 1-pyrroline-5-carboxylate dehydrogenase: TPY_0154.
(S)-1-Pyrroline-5-carboxylate => L-Glutamate. (S)-1-Pyrroline-5-carboxylate + NAD+ + 2 H2O <=> L-Glutamate + NADH + H+ (R00707, EC 1.2.1.88). Catalysed by 1-pyrroline-5-carboxylate dehydrogenase: TPY_0154.
L-1-Pyrroline-3-hydroxy-5-carboxylate => Hydroxyproline. Hydroxyproline + NAD+ <=> L-1-Pyrroline-3-hydroxy-5-carboxylate + NADH + H+ (R03291, EC 1.5.1.2). Catalysed by pyrroline-5-carboxylate reductase: proC.
L-1-Pyrroline-3-hydroxy-5-carboxylate => Hydroxyproline. Hydroxyproline + NADP+ <=> L-1-Pyrroline-3-hydroxy-5-carboxylate + NADPH + H+ (R03293, EC 1.5.1.2). Catalysed by pyrroline-5-carboxylate reductase: proC.
L-4-Hydroxyglutamate semialdehyde => L-erythro-4-Hydroxyglutamate. L-erythro-4-Hydroxyglutamate + NADH + H+ <=> L-4-Hydroxyglutamate semialdehyde + NAD+ + H2O (R05051, EC 1.2.1.88). Catalysed by 1-pyrroline-5-carboxylate dehydrogenase: TPY_0154.
L-erythro-4-Hydroxyglutamate => (4R)-4-Hydroxy-2-oxoglutarate. L-erythro-4-Hydroxyglutamate + 2-Oxoglutarate <=> (4R)-4-Hydroxy-2-oxoglutarate + L-Glutamate (R05052, EC 2.6.1.1). Catalysed by aspartate aminotransferase: aspB (TPY_3431).
L-erythro-4-Hydroxyglutamate => (4R)-4-Hydroxy-2-oxoglutarate. D-Aspartate + (4R)-4-Hydroxy-2-oxoglutarate <=> Oxaloacetate + L-erythro-4-Hydroxyglutamate (R05053, EC 2.6.1.21). Catalysed by D-alanine transaminase: dat (TPY_3437).
L-1-Pyrroline-3-hydroxy-5-carboxylate => L-erythro-4-Hydroxyglutamate. L-1-Pyrroline-3-hydroxy-5-carboxylate + NAD+ + 2 H2O <=> L-erythro-4-Hydroxyglutamate + NADH + H+ (R04444, EC 1.2.1.88). Catalysed by 1-pyrroline-5-carboxylate dehydrogenase: TPY_0154.
L-1-Pyrroline-3-hydroxy-5-carboxylate => L-erythro-4-Hydroxyglutamate. L-1-Pyrroline-3-hydroxy-5-carboxylate + NADP+ + 2 H2O <=> L-erythro-4-Hydroxyglutamate + NADPH + H+ (R04445, EC 1.2.1.88). Catalysed by 1-pyrroline-5-carboxylate dehydrogenase: TPY_0154.

This pathway is Arginine and proline metabolism - Sulfobacillus acidophilus TPY.
KEGG pathway say00330
Class: Metabolism > Amino acid metabolism

[Modules complete in this genome]
Polyamine biosynthesis, arginine => agmatine => putrescine => spermidine (M00133)
Proline biosynthesis, glutamate => proline (M00015)
Proline degradation, proline => glutamate (M00970)
